# Caprolactam degradation - Brucella pinnipedialis B2/94
KEGG pathway bpp00930
Organism: Brucella pinnipedialis B2/94 (Prokaryotes > Bacteria > Alphaproteobacteria > Brucella)
Derived from the reference map by orthology, which does not show that the pathway is active here.
Class: Metabolism > Xenobiotics biodegradation and metabolism

## Reactions
Adipyl-CoA => 5-Carboxy-2-pentenoyl-CoA. Adipyl-CoA + FAD <=> 5-Carboxy-2-pentenoyl-CoA + FADH2 (R06943, EC 1.3.99.-). Catalysed by acyl-CoA dehydrogenase: BPI_II1144, BPI_II218.
5-Carboxy-2-pentenoyl-CoA => (3S)-3-Hydroxyadipyl-CoA. 5-Carboxy-2-pentenoyl-CoA + H2O <=> (3S)-3-Hydroxyadipyl-CoA (R06942, EC 4.2.1.17). Catalysed by enoyl-CoA hydratase: BPI_I2241, BPI_II220; 3-hydroxyacyl-CoA dehydrogenase / enoyl-CoA hydratase / 3-hydroxybutyryl-CoA epimerase: fadB (BPI_II849).
(3S)-3-Hydroxyadipyl-CoA => 3-Oxoadipyl-CoA. (3S)-3-Hydroxyadipyl-CoA + NAD+ <=> 3-Oxoadipyl-CoA + NADH + H+ (R06941, EC 1.1.1.35). Catalysed by 3-hydroxyacyl-CoA dehydrogenase / enoyl-CoA hydratase / 3-hydroxybutyryl-CoA epimerase: fadB.
